Organism: Zea mays Ms71
Source: MaizeGDB_E2P2_Ms71 E2P2 pathway table (computationally predicted pathway/genome database)

Steps:
1. H2O + L-arginine => urea + L-ornithine (EC 3.5.3.1)
   enzyme: arginase, encoded by Zm00035ab435200
2. L-ornithine + H+ => putrescine + CO2 (EC 4.1.1.17)
   enzyme: ornithine decarboxylase, encoded by Zm00035ab117080, Zm00035ab333000, Zm00035ab344850

Genes (4): Zm00035ab435200, Zm00035ab117080, Zm00035ab333000, Zm00035ab344850

Pathway name: putrescine biosynthesis III

Identifier: PWY-46
Synonyms: ODC pathway
Pathway class: Putrescine Biosynthesis
Part of: superpathway of polyamine biosynthesis II
Linked pathways: putrescine -> spermidine biosynthesis I
Evidence in the reference record: experimental

Summary (from the reference record of this pathway):
General Backround The polyamines (the most common of which are putrescine, spermidine, and spermine) are a group of positively charged organic polycations that are involved in many biological processes, including binding to nucleic acids, stabilizing membranes, and stimulating several enzymes [PMID 3157043, 4873311, 1409623, 2185470]. While it is clear that polyamines are essential for normal cell growth, we still do not fully understand their specific molecular functions in vivo [PMID 3157043]. putrescine and spermidine are found in all life forms, and spermine is found mostly in eukaryotes. putrescine can be formed either directly from L-ornithine by ornithine decarboxylase (ODC) (see putrescine biosynthesis III) or indirectly from L-arginine by arginine decarboxylase (ADC) (see putrescine biosynthesis I and putrescine biosynthesis II). While the ODC pathway was considered the only mammalian pathway for polyamine biosynthesis, recently the presence of the ADC pathway in mammals has been demonstrated [PMID 11804860, 14738999]. In higher plants the presence of both pathways has been known for some time [PMID 11537482]. In bacteria, both pathways are common, and are often found side by side in the same organism [PMID 3157043]. About This Pathway In the ODC pathway putrescine is generated in a single reaction from L-ornithine by the enzyme ornithine decarboxylase. L-ornithine can be decarboxylated into putrescine for two purposes - either anabolically, for the generation of putrescine as a polyamine on its own, or as a precursor of spermidine, or catabolically, as a carbon and nitrogen source. Catabolic L-ornithine degradation is illustrated in the pathway superpathway of ornithine degradation. Enteric bacteria possess two forms of ornithine decarboxylase, a biosynthetic (or constitutive) form (for example, ornithine decarboxylase, biosynthetic), apparently present in all strains of Escherichia coli, and a biodegradative (or inducible) form (for example, ornithine decarboxylase, degradative), which is present in only some strains of Escherichia coli [PMID 3157043, 1939141]. Other organisms, such as Pseudomonas aeruginosa appear to have only a single ornithine decarboxylase, which is regulated in a complex manner to ensure proper expression for both polyamine biosynthesis and catabolism. Biosynthetic ornithine decarboxylase is inhibited by both putrescine and spermidine, and is activated by GTP and other nucleotides [PMID 4370496]. A synthetic compound, difluoromethylornithine, is a very potent mechanism-based (suicide) irreversible inhibitor of most ornithine decarboxylases, which has attracted much attention [PMID 6421528]. Interestingly, the Escherichia coli K-12 enzyme is completely immune to this inhibitor [PMID 6800359]. The formation of putrescine by the catalytic action of ornithine decarboxylase in Saccharomyces cerevisiae has been determined utilizing null mutants of the encoding gene (Δspe1) which are unable to grow but can be rescued by addition of polyamines to the growth medium [PMID 7929015, 7492339]. The regulation of the ornithine decarboxylase activity in yeast has been proposed to occur via an antizyme-like mechanism which controls the degradation of the enzyme [PMID 11535806].
